# Galactose metabolism - Burkholderia semiarida
KEGG pathway bser00052
Organism: Burkholderia semiarida (Prokaryotes > Bacteria > Betaproteobacteria > Burkholderia)
Derived from the reference map by orthology, which does not show that the pathway is active here.
Only part of this genome's gene assignments is listed here.
Class: Metabolism > Carbohydrate metabolism

Galactose degradation, Leloir pathway, galactose => alpha-D-glucose-1P (module M00632, partly present)
1) D-Galactose <=> alpha-D-Galactose (R10619, EC 5.1.3.3). Catalysed by aldose 1-epimerase: R0290_02965.
2) alpha-D-Galactose => alpha-D-Galactose 1-phosphate. Reaction R01092.
3) alpha-D-Galactose 1-phosphate + UDP-glucose <=> UDP-alpha-D-galactose + D-Glucose 1-phosphate. Reaction R00955.
4) UDP-alpha-D-galactose <=> UDP-glucose. UDP-glucose <=> UDP-alpha-D-galactose (R00291, EC 5.1.3.2). Catalysed by UDP-glucose 4-epimerase: galE (R0290_04240).

Further reactions
* D-Galactonate => 2-Dehydro-3-deoxy-D-galactonate. D-Galactonate <=> 2-Dehydro-3-deoxy-D-galactonate + H2O (R03033, EC 4.2.1.6). Catalysed by galactonate dehydratase: dgoD (R0290_13815).
* D-Tagatose 1,6-bisphosphate <=> Glycerone phosphate + D-Glyceraldehyde 3-phosphate (R01069, EC 4.1.2.40). Catalysed by D-tagatose-1,6-bisphosphate aldolase subunit GatZ/KbaZ: R0290_13305.
* D-Glucose 1-phosphate <=> UDP-glucose. UTP + D-Glucose 1-phosphate <=> Diphosphate + UDP-glucose (R00289, EC 2.7.7.9). Catalysed by UTP--glucose-1-phosphate uridylyltransferase: galU (R0290_07025), galU (R0290_24695).

Modules complete in this genome
* Galactonate degradation, De Ley-Doudoroff pathway, galactonate => glycerate-3P (M00552)
